A KEGG organism pathway
Organism: Zingiber officinale (ginger) (Eukaryotes > Plants > Monocots > Ginger family)
The steps and any description are KEGG's general ones. This genome's genes are matched to them by orthology.

[Interactions and regulation (reference wiring, genes placed by orthology)]
- 121992233 [FLS2]/121996174 [FLS2] binds 121981953 [CNGC] group (121981953 [CNGC], 121986404 [CNGC], 122018799 [CNGC], 122020176 [CNGC], 122038330 [CNGC]).
- Calcium cation activates 121967776 [CALM] group (121967776 [CALM], 121970910 [CALM], 121970956 [CALM], 121971439 [CALM], 121971494 [CALM], 121976158 [CALM], 121976214 [CALM], 121976671 [CALM], 121976716 [CALM], 121980502 [CALM], 121981839 [CALM], 121983252 [CALM], 121985687 [CALM], 121987415 [CALM], 121987806 [CALM], 121989207 [CALM], 121990861 [CALM], 121992323 [CALM], 121996265 [CALM], 121997395 [CALM], 121998151 [CALM], 122002991 [CALM], 122007244 [CALM], 122009992 [CALM], 122010172 [CALM], 122013905 [CALM], 122013915 [CALM], 122016266 [CALM], 122017115 [CALM], 122019539 [CALM], 122028253 [CALM], 122030581 [CALM], 122037166 [CALM], 122038893 [CALM], 122039724 [CALM], 122049162 [CALM], 122051843 [CALM], 122052091 [CALM], 122053012 [CALM], 122056374 [CALM], 122056598 [CALM], 121972676 [CML], 121972896 [CML], 121973673 [CML], 121975427 [CML], 121978479 [CML], 121985038 [CML], 121985503 [CML], 121992972 [CML], 121993679 [CML], 121994086 [CML], 121997274 [CML], 121997292 [CML], 121999450 [CML], 121999646 [CML], 122000408 [CML], 122000546 [CML], 122001051 [CML], 122002890 [CML], 122004096 [CML], 122006010 [CML], 122008041 [CML], 122008979 [CML], 122011877 [CML], 122013413 [CML], 122014485 [CML], 122015952 [CML], 122016288 [CML], 122016619 [CML], 122017897 [CML], 122018717 [CML], 122019894 [CML], 122022488 [CML], 122024431 [CML], 122024679 [CML], 122024716 [CML], 122029649 [CML], 122031279 [CML], 122031719 [CML], 122032117 [CML], 122034614 [CML], 122036416 [CML], 122040473 [CML], 122043369 [CML], 122047072 [CML], 122051619 [CML], 122053855 [CML], 122054128 [CML], 122056070 [CML]), 121967148 [CPK] group (121967148 [CPK], 121967415 [CPK], 121967546 [CPK], 121970283 [CPK], 121970778 [CPK], 121972021 [CPK], 121972194 [CPK], 121973718 [CPK], 121974484 [CPK], 121975371 [CPK], 121976824 [CPK], 121977043 [CPK], 121977882 [CPK], 121977963 [CPK], 121979548 [CPK], 121979684 [CPK], 121980291 [CPK], 121980511 [CPK], 121981134 [CPK], 121984203 [CPK], 121985021 [CPK], 121991899 [CPK], 121992800 [CPK], 121992824 [CPK], 121993131 [CPK], 121995806 [CPK], 121996768 [CPK], 121996793 [CPK], 121997093 [CPK], 121999835 [CPK], 122000994 [CPK], 122001011 [CPK], 122001136 [CPK], 122001326 [CPK], 122001514 [CPK], 122001704 [CPK], 122002063 [CPK], 122002166 [CPK], 122002691 [CPK], 122004997 [CPK], 122005275 [CPK], 122005291 [CPK], 122005414 [CPK], 122005617 [CPK], 122005809 [CPK], 122005997 [CPK], 122006320 [CPK], 122006415 [CPK], 122006933 [CPK], 122008794 [CPK], 122009005 [CPK], 122009794 [CPK], 122012042 [CPK], 122012048 [CPK], 122012230 [CPK], 122012346 [CPK], 122012868 [CPK], 122013429 [CPK], 122014756 [CPK], 122014804 [CPK], 122015012 [CPK], 122015191 [CPK], 122015529 [CPK], 122016634 [CPK], 122017312 [CPK], 122017437 [CPK], 122017770 [CPK], 122017941 [CPK], 122018612 [CPK], 122019287 [CPK], 122019792 [CPK], 122019794 [CPK], 122020066 [CPK], 122020071 [CPK], 122020835 [CPK], 122021030 [CPK], 122023372 [CPK], 122023534 [CPK], 122023564 [CPK], 122023713 [CPK], 122023956 [CPK], 122025583 [CPK], 122025640 [CPK], 122025758 [CPK], 122026207 [CPK], 122028546 [CPK], 122031061 [CPK], 122033026 [CPK], 122036281 [CPK], 122037925 [CPK], 122041087 [CPK], 122041487 [CPK], 122041899 [CPK], 122041935 [CPK], 122042062 [CPK], 122045595 [CPK], 122045994 [CPK], 122046425 [CPK], 122046456 [CPK], 122046461 [CPK], 122046579 [CPK], 122048314 [CPK], 122049446 [CPK], 122049624 [CPK], 122050244 [CPK], 122051081 [CPK], 122051082 [CPK], 122051083 [CPK], 122051413 [CPK], 122052345 [CPK], 122052381 [CPK], 122052636 [CPK], 122052776 [CPK], 122053705 [CPK], 122055436 [CPK], 122055682 [CPK], 122055798 [CPK], 122055958 [CPK], 122055959 [CPK], 122055965 [CPK], 122056372 [CPK]) and 121991973 [RBOH] group (121991973 [RBOH], 121995884 [RBOH], 121998476 [RBOH], 122019655 [RBOH], 122022614 [RBOH], 122051774 [RBOH]).
- Calcium cation indirectly activates 121969407 [MPK4] group (121969407 [MPK4], 121969857 [MPK4], 121974524 [MPK4], 121974972 [MPK4], 122008081 [MPK4], 122015436 [MPK4], 122053179 [MPK4]) and 122043321 [MPK3] group (122043321 [MPK3], 122047844 [MPK3], 121983190 [MPK6], 121990644 [MPK6], 121994495 [MPK6], 122012620 [MPK6], 122015113 [MPK6], 122038260 [MPK6]).
- 121967148 [CPK] group activates 121991973 [RBOH] group by phosphorylation.
- 121967776 [CALM] group activates 122042740 [NOA1]/122047255 [NOA1].
- 121969407 [MPK4] group indirectly activates 121969536 [WRKY33] group (121969536 [WRKY33], 121974671 [WRKY33], 122001155 [WRKY33], 122005438 [WRKY33], 122026787 [WRKY33], 122030218 [WRKY33], 122031165 [WRKY33], 122034178 [WRKY33], 122036042 [WRKY33], 122040484 [WRKY33], 122045007 [WRKY33], 122053329 [WRKY33]).
- 122043321 [MPK3] group indirectly activates 121968234 [WRKY22] group (121968234 [WRKY22], 121982645 [WRKY22], 121983853 [WRKY22], 121984064 [WRKY22], 121989397 [WRKY22], 121998346 [WRKY22], 122000783 [WRKY22], 122000921 [WRKY22], 122003500 [WRKY22], 122009436 [WRKY22], 122040874 [WRKY22]).
- 121992233 [FLS2]/121996174 [FLS2] activates 121971201 [MEKK1] group (121971201 [MEKK1], 121989238 [MEKK1], 121998183 [MEKK1], 122008975 [MEKK1], 122014814 [MEKK1], 122029608 [MEKK1], 122051385 [MEKK1], 122051387 [MEKK1], 122055705 [MEKK1]).
- 121971201 [MEKK1] group indirectly activates 121969407 [MPK4] group.
- 121971201 [MEKK1] group activates 121979194 [MAP2K1]/121983843 [MAP2K1]/122011962 [MAP2K1] and 121971580 [MKK4_5] group (121971580 [MKK4_5], 121976075 [MKK4_5], 122002435 [MKK4_5], 122006684 [MKK4_5], 122027197 [MKK4_5], 122029584 [MKK4_5], 122032886 [MKK4_5], 122034218 [MKK4_5], 122053203 [MKK4_5]) by phosphorylation.
- 121971580 [MKK4_5] group activates 122043321 [MPK3] group by phosphorylation.
- 121979194 [MAP2K1]/121983843 [MAP2K1]/122011962 [MAP2K1] activates 121969407 [MPK4] group by phosphorylation.
- 121979194 [MAP2K1]/121983843 [MAP2K1]/122011962 [MAP2K1] indirectly activates 122043321 [MPK3] group.
- 121971143 [RIN4]/121976524 [RIN4]/121992352 [RIN4] binds 121972656 [RPM1].
- 121972656 [RPM1] indirectly activates 122006449 [HSP90B] group (122006449 [HSP90B], 122046150 [HSP90B], 121983772 [HSP90A], 121992061 [HSP90A], 121993181 [HSP90A], 121995989 [HSP90A], 121997147 [HSP90A], 121997561 [HSP90A], 122021356 [HSP90A], 122024922 [HSP90A], 122036884 [HSP90A], 122037086 [HSP90A], 122041505 [HSP90A], 122046013 [HSP90A]).
- 121971143 [RIN4]/121976524 [RIN4]/121992352 [RIN4] activates 122008019 [RPS2] by dissociation.
- 122008019 [RPS2] indirectly activates 122006449 [HSP90B] group.

[Genes]
- 121998082: glycerol kinase-like [K00864; EC 2.7.1.30]
- 121998576: glycerol kinase-like [K00864; EC 2.7.1.30]
- 122001213: glycerol kinase-like [K00864; EC 2.7.1.30]
- 122005495: glycerol kinase-like [K00864; EC 2.7.1.30]
- 122043367: glycerol kinase-like [K00864; EC 2.7.1.30]
- 122047892: glycerol kinase-like [K00864; EC 2.7.1.30]
- 121981567: cysteine proteinase 1-like [K01373; EC 3.4.22.41]
- 121982178: cysteine proteinase 1-like [K01373; EC 3.4.22.41]
- 121985444: cysteine proteinase 1-like [K01373; EC 3.4.22.41]
- 121986064: cysteine proteinase 1-like [K01373; EC 3.4.22.41]
- 121992723: probable cysteine protease RD19D [K01373; EC 3.4.22.41]
- 121996684: probable cysteine protease RD19D [K01373; EC 3.4.22.41]
- 121996685: probable cysteine protease RD19D [K01373; EC 3.4.22.41]
- 122002632: cysteine proteinase 1-like [K01373; EC 3.4.22.41]
- 122006873: cysteine proteinase 1-like [K01373; EC 3.4.22.41]
- 122021214: cysteine proteinase 1-like [K01373; EC 3.4.22.41]
- 121967776: calmodulin-3-like [K02183]
- 121970910: calmodulin-like [K02183]
- 121970956: calmodulin-like [K02183]
- 121971439: calmodulin-2/4-like isoform X1 [K02183]
- 121971494: calmodulin-3 [K02183]
- 121976158: calmodulin-3 [K02183]
- 121976214: calmodulin-2/4-like isoform X1 [K02183]
- 121976671: calmodulin-like [K02183]
- 121976716: calmodulin-like [K02183]
- 121980502: calmodulin-like [K02183]
- 121981839: calcium-binding protein CP1-like [K02183]
- 121983252: calcium-binding protein CP1-like [K02183]
- 121985687: calcium-binding protein CP1-like [K02183]
- 121987415: calmodulin-like [K02183]
- 121987806: calcium-binding protein CP1-like [K02183]
- 121989207: calmodulin-1-like [K02183]
- 121990861: calmodulin-3-like [K02183]
- 121992323: calmodulin-3-like [K02183]
- 121996265: calmodulin-3-like [K02183]
- 121997395: calmodulin-1-like [K02183]
- 121998151: calmodulin-1-like [K02183]
- 122002991: calmodulin-1-like [K02183]
- 122007244: calmodulin-1-like [K02183]
- 122009992: calmodulin-like [K02183]
- 122010172: calcium-binding protein CP1-like [K02183]
- 122013905: calcium-dependent protein kinase 20-like [K02183]
- 122013915: calcium-dependent protein kinase 20-like [K02183]
- 122016266: calcium-binding protein CP1-like [K02183]
- 122017115: calmodulin-like [K02183]
- 122019539: calcium-dependent protein kinase 20-like [K02183]
- 122028253: calmodulin-1 [K02183]
- 122030581: calmodulin-1 [K02183]
- 122037166: calmodulin-1-like [K02183]
- 122038893: calmodulin-3-like [K02183]
- 122039724: probable calcium-binding protein CML45 [K02183]
- 122049162: probable calcium-binding protein CML45 [K02183]
- 122051843: calmodulin-3-like [K02183]
- 122052091: calmodulin-2/4-like [K02183]
- 122053012: calmodulin-3-like [K02183]
- 122056374: calmodulin-3-like [K02183]
- 122056598: calmodulin-2/4-like [K02183]
- 121982110: elongation factor Tu, mitochondrial-like [K02358]
- 121985989: elongation factor Tu, mitochondrial-like [K02358]
- 122002367: elongation factor Tu, chloroplastic-like [K02358]
- 122004859: elongation factor Tu, chloroplastic-like [K02358]
- 122006621: elongation factor Tu, chloroplastic-like [K02358]
- 122009893: elongation factor Tu, mitochondrial-like [K02358]
- 122015530: elongation factor Tu, mitochondrial-like [K02358]
- 122036593: elongation factor Tu, chloroplastic-like [K02358]
- 121983772: heat shock protein 83-like [K04079]
- 121992061: heat shock protein 83 [K04079]
- 121993181: heat shock protein 81-1-like [K04079]
- 121995989: heat shock protein 83-like [K04079]
- 121997147: heat shock protein 81-1-like [K04079]
- 121997561: heat shock protein 81-1-like [K04079]
- 122021356: heat shock protein 81-1-like [K04079]
- 122024922: heat shock protein 81-1-like [K04079]
- 122036884: heat shock protein 81-1-like [K04079]
- 122037086: heat shock protein 83-like [K04079]
- 122041505: heat shock protein 81-1 [K04079]
- 122046013: heat shock protein 81-1 [K04079]
- 121979194: mitogen-activated protein kinase kinase 1-like [K04368; EC 2.7.12.2]
- 121983843: mitogen-activated protein kinase kinase 1-like [K04368; EC 2.7.12.2]
- 122011962: mitogen-activated protein kinase kinase 1-like [K04368; EC 2.7.12.2]
- 121981953: cyclic nucleotide-gated ion channel 1-like isoform X1 [K05391]
- 121986404: probable cyclic nucleotide-gated ion channel 5 isoform X1 [K05391]
- 122018799: probable cyclic nucleotide-gated ion channel 5 [K05391]
- 122020176: cyclic nucleotide-gated ion channel 1-like [K05391]
- 122038330: probable cyclic nucleotide-gated ion channel 20, chloroplastic isoform X1 [K05391]
- 122006449: heat shock protein 90-5, chloroplastic-like [K09487]
- 122046150: heat shock protein 90-6, mitochondrial-like [K09487]
- 121967148: calcium-dependent protein kinase 18-like isoform X1 [K13412; EC 2.7.11.1]
- 121967415: calcium-dependent protein kinase 4-like [K13412; EC 2.7.11.1]
- 121967546: calcium/calmodulin-dependent serine/threonine-protein kinase 1-like [K13412; EC 2.7.11.1]
- 121970283: CDPK-related kinase 5-like [K13412; EC 2.7.11.1]
- 121970778: calcium-dependent protein kinase 20-like [K13412; EC 2.7.11.1]
- 121972021: calcium-dependent protein kinase 20-like [K13412; EC 2.7.11.1]
- 121972194: calcium-dependent protein kinase 20-like [K13412; EC 2.7.11.1]
- 121973718: calcium-dependent protein kinase 2-like [K13412; EC 2.7.11.1]
- 121974484: calcium-dependent protein kinase 10-like isoform X1 [K13412; EC 2.7.11.1]
- 121975371: CDPK-related kinase 5-like [K13412; EC 2.7.11.1]
- 121976824: calcium-dependent protein kinase 20-like [K13412; EC 2.7.11.1]
- 121977043: calcium-dependent protein kinase 20-like [K13412; EC 2.7.11.1]
- 121977882: calcium-dependent protein kinase 2 [K13412; EC 2.7.11.1]
- 121977963: calcium-dependent protein kinase 26-like [K13412; EC 2.7.11.1]
- 121979548: calcium-dependent protein kinase 20-like [K13412; EC 2.7.11.1]
- 121979684: calcium-dependent protein kinase 10-like [K13412; EC 2.7.11.1]
- 121980291: calcium-dependent protein kinase 24-like isoform X1 [K13412; EC 2.7.11.1]
- 121980511: calcium-dependent protein kinase 20-like isoform X1 [K13412; EC 2.7.11.1]
- 121981134: calcium-dependent protein kinase 1-like isoform X1 [K13412; EC 2.7.11.1]
- 121984203: calcium-dependent protein kinase 24-like isoform X1 [K13412; EC 2.7.11.1]
- 121985021: calcium-dependent protein kinase 1-like isoform X1 [K13412; EC 2.7.11.1]
- 121991899: CDPK-related kinase 3-like isoform X1 [K13412; EC 2.7.11.1]
- 121992800: calcium-dependent protein kinase 3-like isoform X1 [K13412; EC 2.7.11.1]
- 121992824: calcium-dependent protein kinase 26-like [K13412; EC 2.7.11.1]
- 121993131: CDPK-related kinase 3-like isoform X1 [K13412; EC 2.7.11.1]
- 121995806: CDPK-related kinase 3-like isoform X1 [K13412; EC 2.7.11.1]
- 121996768: calcium-dependent protein kinase 3-like isoform X1 [K13412; EC 2.7.11.1]
- 121996793: calcium-dependent protein kinase 26-like [K13412; EC 2.7.11.1]
- 121997093: CDPK-related kinase 3-like [K13412; EC 2.7.11.1]
- 121999835: calcium-dependent protein kinase 2-like [K13412; EC 2.7.11.1]
- 122000994: calcium-dependent protein kinase 16-like [K13412; EC 2.7.11.1]
- 122001011: calcium-dependent protein kinase 24-like [K13412; EC 2.7.11.1]
- 122001136: calcium-dependent protein kinase 1-like [K13412; EC 2.7.11.1]
- 122001326: calcium-dependent protein kinase 10-like [K13412; EC 2.7.11.1]
- 122001514: calcium-dependent protein kinase 10-like [K13412; EC 2.7.11.1]
- 122001704: calcium-dependent protein kinase 1-like [K13412; EC 2.7.11.1]
- 122002063: calcium-dependent protein kinase 17-like [K13412; EC 2.7.11.1]
- 122002166: calcium-dependent protein kinase 20-like [K13412; EC 2.7.11.1]
- 122002691: calcium-dependent protein kinase 3-like [K13412; EC 2.7.11.1]
- 122004997: calcium-dependent protein kinase 2-like [K13412; EC 2.7.11.1]
- 122005275: calcium-dependent protein kinase 16-like [K13412; EC 2.7.11.1]
- 122005291: calcium-dependent protein kinase 24-like [K13412; EC 2.7.11.1]
- 122005414: calcium-dependent protein kinase 1-like [K13412; EC 2.7.11.1]
- 122005617: calcium-dependent protein kinase 10-like [K13412; EC 2.7.11.1]
- 122005809: calcium-dependent protein kinase 10-like [K13412; EC 2.7.11.1]
- 122005997: calcium-dependent protein kinase 1-like isoform X1 [K13412; EC 2.7.11.1]
- 122006320: calcium-dependent protein kinase 17-like [K13412; EC 2.7.11.1]
- 122006415: calcium-dependent protein kinase 20-like [K13412; EC 2.7.11.1]
- 122006933: calcium-dependent protein kinase 3-like [K13412; EC 2.7.11.1]
- 122008794: calcium and calcium/calmodulin-dependent serine/threonine-protein kinase-like isoform X1 [K13412; EC 2.7.11.1]
- 122009005: calcium-dependent protein kinase 2-like isoform X1 [K13412; EC 2.7.11.1]
- 122009794: calcium-dependent protein kinase 1-like [K13412; EC 2.7.11.1]
- 122012042: calcium-dependent protein kinase 26-like [K13412; EC 2.7.11.1]
- 122012048: calcium-dependent protein kinase 26-like [K13412; EC 2.7.11.1]
- 122012230: calcium-dependent protein kinase 10-like [K13412; EC 2.7.11.1]
- 122012346: calcium-dependent protein kinase 26-like isoform X1 [K13412; EC 2.7.11.1]
- 122012868: calcium-dependent protein kinase 2-like [K13412; EC 2.7.11.1]
- 122013429: calcium-dependent protein kinase 2-like [K13412; EC 2.7.11.1]
- 122014756: calcium-dependent protein kinase 26-like [K13412; EC 2.7.11.1]
- 122014804: calcium-dependent protein kinase 1-like [K13412; EC 2.7.11.1]
- 122015012: calcium-dependent protein kinase 10-like [K13412; EC 2.7.11.1]
- 122015191: calcium-dependent protein kinase 26-like [K13412; EC 2.7.11.1]
- 122015529: calcium-dependent protein kinase 16-like [K13412; EC 2.7.11.1]
- 122016634: calcium and calcium/calmodulin-dependent serine/threonine-protein kinase-like [K13412; EC 2.7.11.1]
- 122017312: calcium-dependent protein kinase 26-like isoform X1 [K13412; EC 2.7.11.1]
- 122017437: calcium-dependent protein kinase 2-like [K13412; EC 2.7.11.1]
- 122017770: calcium-dependent protein kinase 28-like [K13412; EC 2.7.11.1]
- 122017941: calcium-dependent protein kinase 16-like [K13412; EC 2.7.11.1]
- 122018612: calcium-dependent protein kinase 18-like [K13412; EC 2.7.11.1]
- 122019287: calcium-dependent protein kinase 16-like [K13412; EC 2.7.11.1]
- 122019792: calcium-dependent protein kinase 10-like [K13412; EC 2.7.11.1]
- 122019794: calcium-dependent protein kinase 2-like isoform X1 [K13412; EC 2.7.11.1]
- 122020066: calcium-dependent protein kinase 16-like [K13412; EC 2.7.11.1]
- 122020071: CDPK-related kinase 3-like isoform X1 [K13412; EC 2.7.11.1]
- 122020835: calcium/calmodulin-dependent serine/threonine-protein kinase 1-like [K13412; EC 2.7.11.1]
- 122021030: calcium-dependent protein kinase 2-like [K13412; EC 2.7.11.1]
- 122023372: calcium-dependent protein kinase 2-like [K13412; EC 2.7.11.1]
- 122023534: calcium-dependent protein kinase 2-like isoform X1 [K13412; EC 2.7.11.1]
- 122023564: calcium-dependent protein kinase 10-like [K13412; EC 2.7.11.1]
- 122023713: calcium-dependent protein kinase 16-like [K13412; EC 2.7.11.1]
- 122023956: CDPK-related kinase 3-like isoform X1 [K13412; EC 2.7.11.1]
- 122025583: calcium-dependent protein kinase 18-like [K13412; EC 2.7.11.1]
- 122025640: calcium-dependent protein kinase 26-like isoform X1 [K13412; EC 2.7.11.1]
- 122025758: calcium/calmodulin-dependent serine/threonine-protein kinase 1-like [K13412; EC 2.7.11.1]
- 122026207: calcium-dependent protein kinase 20-like [K13412; EC 2.7.11.1]
- 122028546: calcium-dependent protein kinase 20-like [K13412; EC 2.7.11.1]
- 122031061: calcium-dependent protein kinase 20-like [K13412; EC 2.7.11.1]
- 122033026: calcium-dependent protein kinase 10-like isoform X1 [K13412; EC 2.7.11.1]
- 122036281: CDPK-related kinase 3-like isoform X1 [K13412; EC 2.7.11.1]
- 122037925: calcium-dependent protein kinase 10-like [K13412; EC 2.7.11.1]
- 122041087: CDPK-related kinase 7-like isoform X1 [K13412; EC 2.7.11.1]
- 122041487: calcium-dependent protein kinase 12-like [K13412; EC 2.7.11.1]
- 122041899: calcium-dependent protein kinase 21-like [K13412; EC 2.7.11.1]
- 122041935: calcium-dependent protein kinase 28-like [K13412; EC 2.7.11.1]
- 122042062: calcium-dependent protein kinase 2-like isoform X1 [K13412; EC 2.7.11.1]
- 122045595: CDPK-related kinase 1-like [K13412; EC 2.7.11.1]
- 122045994: calcium-dependent protein kinase 12-like [K13412; EC 2.7.11.1]
- 122046425: calcium-dependent protein kinase 21-like [K13412; EC 2.7.11.1]
- 122046456: calcium-dependent protein kinase 24-like [K13412; EC 2.7.11.1]
- 122046461: calcium-dependent protein kinase 20-like [K13412; EC 2.7.11.1]
- 122046579: calcium-dependent protein kinase 19-like [K13412; EC 2.7.11.1]
- 122048314: calcium-dependent protein kinase 5-like [K13412; EC 2.7.11.1]
- 122049446: calcium-dependent protein kinase 28-like [K13412; EC 2.7.11.1]
- 122049624: calcium-dependent protein kinase 16-like [K13412; EC 2.7.11.1]
- 122050244: calcium-dependent protein kinase 2-like [K13412; EC 2.7.11.1]
- 122051081: calcium-dependent protein kinase 20-like [K13412; EC 2.7.11.1]
- 122051082: calcium-dependent protein kinase 20-like [K13412; EC 2.7.11.1]
- 122051083: calcium-dependent protein kinase 20-like [K13412; EC 2.7.11.1]
- 122051413: calcium-dependent protein kinase 20-like [K13412; EC 2.7.11.1]
- 122052345: calcium-dependent protein kinase 18-like isoform X1 [K13412; EC 2.7.11.1]
- 122052381: calcium-dependent protein kinase 2-like [K13412; EC 2.7.11.1]
- 122052636: calcium-dependent protein kinase 4-like [K13412; EC 2.7.11.1]
- 122052776: calcium/calmodulin-dependent serine/threonine-protein kinase 1-like [K13412; EC 2.7.11.1]
- 122053705: calcium-dependent protein kinase 2-like [K13412; EC 2.7.11.1]
- 122055436: CDPK-related kinase 3-like isoform X1 [K13412; EC 2.7.11.1]
- 122055682: calcium-dependent protein kinase 20-like [K13412; EC 2.7.11.1]
- 122055798: calcium-dependent protein kinase 2-like [K13412; EC 2.7.11.1]
- 122055958: calcium-dependent protein kinase 20-like [K13412; EC 2.7.11.1]
- 122055959: calcium-dependent protein kinase 20-like [K13412; EC 2.7.11.1]
- 122055965: calcium-dependent protein kinase 20-like [K13412; EC 2.7.11.1]
- 122056372: calcium-dependent protein kinase 2-like [K13412; EC 2.7.11.1]
- 121971580: mitogen-activated protein kinase kinase 5-like [K13413; EC 2.7.12.2]
- 121976075: mitogen-activated protein kinase kinase 5-like [K13413; EC 2.7.12.2]
- 122002435: mitogen-activated protein kinase kinase 5-like [K13413; EC 2.7.12.2]
- 122006684: mitogen-activated protein kinase kinase 5-like [K13413; EC 2.7.12.2]
- 122027197: mitogen-activated protein kinase kinase 5-like [K13413; EC 2.7.12.2]
- 122029584: mitogen-activated protein kinase kinase 5-like [K13413; EC 2.7.12.2]
- 122032886: mitogen-activated protein kinase kinase 5-like [K13413; EC 2.7.12.2]
- 122034218: mitogen-activated protein kinase kinase 5-like [K13413; EC 2.7.12.2]
- 122053203: mitogen-activated protein kinase kinase 5-like [K13413; EC 2.7.12.2]
- 121971201: mitogen-activated protein kinase kinase kinase 1-like [K13414; EC 2.7.11.25]
- 121989238: mitogen-activated protein kinase kinase kinase 1-like [K13414; EC 2.7.11.25]
- 121998183: mitogen-activated protein kinase kinase kinase 1-like [K13414; EC 2.7.11.25]
- 122008975: mitogen-activated protein kinase kinase kinase 1-like isoform X1 [K13414; EC 2.7.11.25]
- 122014814: mitogen-activated protein kinase kinase kinase 1-like [K13414; EC 2.7.11.25]
- 122029608: mitogen-activated protein kinase kinase kinase 1-like [K13414; EC 2.7.11.25]
- 122051385: mitogen-activated protein kinase kinase kinase 1-like [K13414; EC 2.7.11.25]
- 122051387: mitogen-activated protein kinase kinase kinase 1-like [K13414; EC 2.7.11.25]
- 122055705: mitogen-activated protein kinase kinase kinase 1-like [K13414; EC 2.7.11.25]
- 121992233: LRR receptor-like serine/threonine-protein kinase FLS2 [K13420; EC 2.7.11.1]
- 121996174: LRR receptor-like serine/threonine-protein kinase FLS2 [K13420; EC 2.7.11.1]
- 121969536: WRKY transcription factor WRKY24-like [K13424]
- 121974671: WRKY transcription factor WRKY24-like [K13424]
- 122001155: probable WRKY transcription factor 26 [K13424]
- 122005438: probable WRKY transcription factor 26 [K13424]
- 122026787: probable WRKY transcription factor 26 [K13424]
- 122030218: probable WRKY transcription factor 26 [K13424]
- 122031165: probable WRKY transcription factor 26 [K13424]
- 122034178: probable WRKY transcription factor 26 [K13424]
- 122036042: probable WRKY transcription factor 26 [K13424]
- 122040484: WRKY transcription factor WRKY24-like [K13424]
- 122045007: WRKY transcription factor WRKY24-like [K13424]
- 122053329: probable WRKY transcription factor 26 [K13424]
- 121968234: WRKY transcription factor 22-like [K13425]
- 121982645: WRKY transcription factor 22-like [K13425]
- 121983853: WRKY transcription factor 22-like isoform X1 [K13425]
- 121984064: WRKY transcription factor 22-like [K13425]
- 121989397: WRKY transcription factor 22-like [K13425]
- 121998346: WRKY transcription factor 22-like [K13425]
- 122000783: probable WRKY transcription factor 27 [K13425]
- 122000921: WRKY transcription factor 22-like [K13425]
- 122003500: WRKY transcription factor 22-like [K13425]
- 122009436: WRKY transcription factor 22-like [K13425]
- 122040874: probable WRKY transcription factor 27 [K13425]
- 122042740: putative nitric oxide synthase [K13427]
- 122047255: putative nitric oxide synthase isoform X1 [K13427]
- 121967180: serine/threonine-protein kinase PBS1-like [K13430; EC 2.7.11.1]
- 121971114: serine/threonine-protein kinase PBS1-like isoform X1 [K13430; EC 2.7.11.1]
- 121971629: probable serine/threonine-protein kinase PBL7 [K13430; EC 2.7.11.1]
- 121976022: serine/threonine-protein kinase PBS1-like [K13430; EC 2.7.11.1]
- 121976557: serine/threonine-protein kinase PBS1-like isoform X1 [K13430; EC 2.7.11.1]
- 121984729: serine/threonine-protein kinase PBS1-like isoform X1 [K13430; EC 2.7.11.1]
- 122002376: probable serine/threonine-protein kinase PBL7 [K13430; EC 2.7.11.1]
- 122006627: probable serine/threonine-protein kinase PBL7 [K13430; EC 2.7.11.1]
- 122052385: serine/threonine-protein kinase PBS1-like [K13430; EC 2.7.11.1]
- 122001098: pathogenesis-related genes transcriptional activator PTI5-like [K13433]
- 122003585: pathogenesis-related genes transcriptional activator PTI5-like [K13433]
- 122012393: ethylene-responsive transcription factor 2-like [K13433]
- 122016799: pathogenesis-related genes transcriptional activator PTI5-like [K13433]
- 122017784: ethylene-responsive transcription factor 2-like [K13433]
- 122048410: pathogenesis-related genes transcriptional activator PTI5-like [K13433]
- 122000934: pathogenesis-related genes transcriptional activator PTI6-like [K13434]
- 122005217: pathogenesis-related genes transcriptional activator PTI6-like [K13434]
- 122013876: pathogenesis-related genes transcriptional activator PTI6-like [K13434]
- 122018884: pathogenesis-related genes transcriptional activator PTI6-like [K13434]
- 122050472: pathogenesis-related genes transcriptional activator PTI6-like [K13434]
- 121967275: PTI1-like tyrosine-protein kinase 3 isoform X1 [K13436; EC 2.7.11.1]
- 121982850: pto-interacting protein 1-like [K13436; EC 2.7.11.1]
- 121989076: pto-interacting protein 1-like [K13436; EC 2.7.11.1]
- 121991683: pto-interacting protein 1-like [K13436; EC 2.7.11.1]
- 121995571: pto-interacting protein 1-like [K13436; EC 2.7.11.1]
- 122009283: probable receptor-like protein kinase At2g47060 isoform X1 [K13436; EC 2.7.11.1]
- 122010388: PTI1-like tyrosine-protein kinase 3 isoform X1 [K13436; EC 2.7.11.1]
- 122012295: pto-interacting protein 1-like isoform X1 [K13436; EC 2.7.11.1]
- 122015371: probable receptor-like protein kinase At2g47060 isoform X1 [K13436; EC 2.7.11.1]
- 122016905: PTI1-like tyrosine-protein kinase 3 isoform X1 [K13436; EC 2.7.11.1]
- 122016938: probable receptor-like protein kinase At2g47060 isoform X1 [K13436; EC 2.7.11.1]
- 122017509: pto-interacting protein 1-like isoform X1 [K13436; EC 2.7.11.1]
- 122019896: PTI1-like tyrosine-protein kinase 3 [K13436; EC 2.7.11.1]
- 122023552: PTI1-like tyrosine-protein kinase 2 isoform X1 [K13436; EC 2.7.11.1]
- 122025711: PTI1-like tyrosine-protein kinase 3 [K13436; EC 2.7.11.1]
- 122029251: pto-interacting protein 1-like [K13436; EC 2.7.11.1]
- 122029801: pto-interacting protein 1-like [K13436; EC 2.7.11.1]
- 122034676: pto-interacting protein 1-like isoform X1 [K13436; EC 2.7.11.1]
- 122038785: pto-interacting protein 1-like [K13436; EC 2.7.11.1]
- 122040737: PTI1-like tyrosine-protein kinase 3 [K13436; EC 2.7.11.1]
- 122041900: PTI1-like tyrosine-protein kinase 3 [K13436; EC 2.7.11.1]
- 122045269: PTI1-like tyrosine-protein kinase 3 [K13436; EC 2.7.11.1]
- 122046426: PTI1-like tyrosine-protein kinase 3 [K13436; EC 2.7.11.1]
- 121991973: respiratory burst oxidase homolog protein B-like [K13447; EC 1.6.3.-, 1.11.1.-]
- 121995884: respiratory burst oxidase homolog protein B-like [K13447; EC 1.6.3.-, 1.11.1.-]
- 121998476: respiratory burst oxidase homolog protein E-like [K13447; EC 1.6.3.-, 1.11.1.-]
- 122019655: respiratory burst oxidase homolog protein B-like [K13447; EC 1.6.3.-, 1.11.1.-]
- 122022614: respiratory burst oxidase homolog protein C-like [K13447; EC 1.6.3.-, 1.11.1.-]
- 122051774: respiratory burst oxidase homolog protein E-like [K13447; EC 1.6.3.-, 1.11.1.-]
- 121972676: probable calcium-binding protein CML14 [K13448]
- 121972896: probable calcium-binding protein CML32 [K13448]
- 121973673: probable calcium-binding protein CML21 [K13448]
- 121975427: probable calcium-binding protein CML41 [K13448]
- 121978479: probable calcium-binding protein CML14 [K13448]
- 121985038: calmodulin-like protein 11 [K13448]
- 121985503: probable calcium-binding protein CML18 [K13448]
- 121992972: probable calcium-binding protein CML18 [K13448]
- 121993679: calmodulin-like isoform X1 [K13448]
- 121994086: probable calcium-binding protein CML14 [K13448]
- 121997274: polcalcin Phl p 7-like [K13448]
- 121997292: probable calcium-binding protein CML7 [K13448]
- 121999450: probable calcium-binding protein CML36 [K13448]
- 121999646: calmodulin-like protein 3 [K13448]
- 122000408: probable calcium-binding protein CML14 [K13448]
- 122000546: polcalcin Phl p 7-like [K13448]
- 122001051: calmodulin-like protein 3 [K13448]
- 122002890: probable calcium-binding protein CML7 [K13448]
- 122004096: polcalcin Phl p 7-like [K13448]
- 122006010: calmodulin-like protein 11 [K13448]
- 122008041: putative calcium-binding protein CML19 [K13448]
- 122008979: probable calcium-binding protein CML18 [K13448]
- 122011877: calcium-binding protein CBP-like [K13448]
- 122013413: neo-calmodulin-like [K13448]
- 122014485: probable calcium-binding protein CML27 [K13448]
- 122015952: calcium-binding protein CBP-like [K13448]
- 122016288: neo-calmodulin-like [K13448]
- 122016619: calmodulin-like [K13448]
- 122017897: polcalcin Phl p 7-like [K13448]
- 122018717: calmodulin-like protein 11 [K13448]
- 122019894: calmodulin-1-like [K13448]
- 122022488: calmodulin-like protein 11 [K13448]
- 122024431: probable calcium-binding protein CML31 [K13448]
- 122024679: calmodulin-like protein 3 isoform X1 [K13448]
- 122024716: probable calcium-binding protein CML18 [K13448]
- 122029649: probable calcium-binding protein CML31 [K13448]
- 122031279: polcalcin Phl p 7-like [K13448]
- 122031719: probable calcium-binding protein CML32 [K13448]
- 122032117: putative calcium-binding protein CML19 [K13448]
- 122034614: putative calcium-binding protein CML19 [K13448]
- 122036416: calmodulin-like [K13448]
- 122040473: probable calcium-binding protein CML27 [K13448]
- 122043369: calmodulin-like protein 6 [K13448]
- 122047072: calmodulin-like [K13448]
- 122051619: probable calcium-binding protein CML21 [K13448]
- 122053855: probable calcium-binding protein CML18 [K13448]
- 122054128: probable calcium-binding protein CML18 [K13448]
- 122056070: probable calcium-binding protein CML10 [K13448]
- 121967315: pathogenesis-related protein 1-like [K13449]
- 121968526: pathogenesis-related protein 1-like [K13449]
- 121979908: pathogenesis-related protein PRMS-like [K13449]
- 121986895: pathogenesis-related protein PRMS-like [K13449]
- 122019139: pathogenesis-related protein 1-like [K13449]
- 122020687: pathogenesis-related protein 1-like [K13449]
- 122021105: pathogenesis-related protein 1-like [K13449]
- 122024418: pathogenesis-related protein 1-like [K13449]
- 122024802: pathogenesis-related protein 1-like [K13449]
- 122024816: pathogenesis-related protein 1-like [K13449]
- 122050700: pathogenesis-related protein PRB1-2-like [K13449]
- 122054072: pathogenesis-related protein 1-like [K13449]
- 122055126: pathogenesis-related protein PRB1-2-like [K13449]
- 121971143: RPM1-interacting protein 4-like isoform X1 [K13456]
- 121976524: RPM1-interacting protein 4-like isoform X1 [K13456]
- 121992352: RPM1-interacting protein 4-like isoform X1 [K13456]
- 121972656: disease resistance protein RPM1-like [K13457]
- 122008019: disease resistance protein RPS2-like [K13459]
- 121989328: receptor-like protein EIX1 [K13466]
- 122004389: receptor-like protein EIX2 [K13466]
- 122006091: receptor-like protein EIX1 [K13466]
- 121983190: mitogen-activated protein kinase 1 isoform X1 [K14512; EC 2.7.11.24]
- 121990644: mitogen-activated protein kinase 1-like [K14512; EC 2.7.11.24]
- 121994495: mitogen-activated protein kinase 1-like [K14512; EC 2.7.11.24]
- 122012620: mitogen-activated protein kinase 1-like [K14512; EC 2.7.11.24]
- 122015113: mitogen-activated protein kinase 1-like [K14512; EC 2.7.11.24]
- 122038260: mitogen-activated protein kinase 1-like [K14512; EC 2.7.11.24]
- 121968681: 3-ketoacyl-CoA synthase 4-like [K15397; EC 2.3.1.199]
- 121971538: 3-ketoacyl-CoA synthase 6-like [K15397; EC 2.3.1.199]
- 121976116: 3-ketoacyl-CoA synthase 6-like [K15397; EC 2.3.1.199]
- 121981098: 3-ketoacyl-CoA synthase 4-like [K15397; EC 2.3.1.199]
- 121981155: probable 3-ketoacyl-CoA synthase 20 [K15397; EC 2.3.1.199]
- 121981157: 3-ketoacyl-CoA synthase 4-like [K15397; EC 2.3.1.199]
- 121981273: 3-ketoacyl-CoA synthase 2-like [K15397; EC 2.3.1.199]
- 121982067: 3-ketoacyl-CoA synthase 17-like [K15397; EC 2.3.1.199]
- 121982614: 3-ketoacyl-CoA synthase 12-like [K15397; EC 2.3.1.199]
- 121983374: 3-ketoacyl-CoA synthase 12-like [K15397; EC 2.3.1.199]
- 121984898: 3-ketoacyl-CoA synthase 4-like [K15397; EC 2.3.1.199]
- 121985036: probable 3-ketoacyl-CoA synthase 20 [K15397; EC 2.3.1.199]
- 121985938: 3-ketoacyl-CoA synthase 17-like [K15397; EC 2.3.1.199]
- 121986838: 3-ketoacyl-CoA synthase 4-like [K15397; EC 2.3.1.199]
- 121987240: 3-ketoacyl-CoA synthase 12-like [K15397; EC 2.3.1.199]
- 121987663: 3-ketoacyl-CoA synthase 11-like [K15397; EC 2.3.1.199]
- 121987920: 3-ketoacyl-CoA synthase 12-like [K15397; EC 2.3.1.199]
- 121988863: 3-ketoacyl-CoA synthase 20-like [K15397; EC 2.3.1.199]
- 121989013: 3-ketoacyl-CoA synthase 10-like [K15397; EC 2.3.1.199]
- 121989040: 3-ketoacyl-CoA synthase 6-like [K15397; EC 2.3.1.199]
- 121989836: 3-ketoacyl-CoA synthase 20-like [K15397; EC 2.3.1.199]
- 121991816: 3-ketoacyl-CoA synthase 11-like [K15397; EC 2.3.1.199]
- 121992700: 3-ketoacyl-CoA synthase 1-like [K15397; EC 2.3.1.199]
- 121995723: 3-ketoacyl-CoA synthase 11-like [K15397; EC 2.3.1.199]
- 121996659: 3-ketoacyl-CoA synthase 1-like [K15397; EC 2.3.1.199]
- 121997818: 3-ketoacyl-CoA synthase 11-like [K15397; EC 2.3.1.199]
- 121997951: 3-ketoacyl-CoA synthase 10-like [K15397; EC 2.3.1.199]
- 121997999: 3-ketoacyl-CoA synthase 6-like [K15397; EC 2.3.1.199]
- 121998793: 3-ketoacyl-CoA synthase 11-like isoform X1 [K15397; EC 2.3.1.199]
- 122001312: 3-ketoacyl-CoA synthase 11-like [K15397; EC 2.3.1.199]
- 122001562: 3-ketoacyl-CoA synthase 4-like [K15397; EC 2.3.1.199]
- 122001895: 3-ketoacyl-CoA synthase 11-like [K15397; EC 2.3.1.199]
- 122002446: 3-ketoacyl-CoA synthase 6-like [K15397; EC 2.3.1.199]
- 122005603: 3-ketoacyl-CoA synthase 11-like [K15397; EC 2.3.1.199]
- 122005855: 3-ketoacyl-CoA synthase 4-like [K15397; EC 2.3.1.199]
- 122006171: 3-ketoacyl-CoA synthase 11-like isoform X1 [K15397; EC 2.3.1.199]
- 122006698: 3-ketoacyl-CoA synthase 6-like [K15397; EC 2.3.1.199]
- 122008567: 3-ketoacyl-CoA synthase 4-like [K15397; EC 2.3.1.199]
- 122011496: 3-ketoacyl-CoA synthase 11-like [K15397; EC 2.3.1.199]
- 122012377: 3-ketoacyl-CoA synthase 20-like [K15397; EC 2.3.1.199]
- 122012767: 3-ketoacyl-CoA synthase 20-like [K15397; EC 2.3.1.199]
- 122013621: 3-ketoacyl-CoA synthase 11-like [K15397; EC 2.3.1.199]
- 122015696: 3-ketoacyl-CoA synthase 4-like [K15397; EC 2.3.1.199]
- 122017288: 3-ketoacyl-CoA synthase 20-like [K15397; EC 2.3.1.199]
- 122019752: 3-ketoacyl-CoA synthase 6-like [K15397; EC 2.3.1.199]
- 122021101: 3-ketoacyl-CoA synthase 4-like [K15397; EC 2.3.1.199]
- 122021581: 3-ketoacyl-CoA synthase 6-like [K15397; EC 2.3.1.199]
- 122023809: 3-ketoacyl-CoA synthase 4-like [K15397; EC 2.3.1.199]
- 122023843: 3-ketoacyl-CoA synthase 12-like [K15397; EC 2.3.1.199]
- 122024685: 3-ketoacyl-CoA synthase 6-like [K15397; EC 2.3.1.199]
- 122024888: 3-ketoacyl-CoA synthase 1-like [K15397; EC 2.3.1.199]
- 122025346: 3-ketoacyl-CoA synthase 6-like [K15397; EC 2.3.1.199]
- 122026956: 3-ketoacyl-CoA synthase 4-like [K15397; EC 2.3.1.199]
- 122038070: 3-ketoacyl-CoA synthase 2-like [K15397; EC 2.3.1.199]
- 122038661: 3-ketoacyl-CoA synthase 11-like [K15397; EC 2.3.1.199]
- 122041267: 3-ketoacyl-CoA synthase 10-like [K15397; EC 2.3.1.199]
- 122042756: 3-ketoacyl-CoA synthase 12-like [K15397; EC 2.3.1.199]
- 122045760: 3-ketoacyl-CoA synthase 10-like [K15397; EC 2.3.1.199]
- 122047266: 3-ketoacyl-CoA synthase 12-like [K15397; EC 2.3.1.199]
- 122051482: 3-ketoacyl-CoA synthase 20-like [K15397; EC 2.3.1.199]
- 122055081: 3-ketoacyl-CoA synthase 12-like [K15397; EC 2.3.1.199]
- 121973428: probable WRKY transcription factor 2 [K18835]
- 121977633: probable WRKY transcription factor 2 [K18835]
- 121983854: probable WRKY transcription factor 2 [K18835]
- 122008096: probable WRKY transcription factor 2 [K18835]
- 122012692: probable WRKY transcription factor 2 [K18835]
- 122013338: probable WRKY transcription factor 2 [K18835]
- 122038294: probable WRKY transcription factor 34 [K18835]
- 122043321: mitogen-activated protein kinase 5-like [K20536; EC 2.7.11.24]
- 122047844: mitogen-activated protein kinase 5-like isoform X1 [K20536; EC 2.7.11.24]
- 121969407: mitogen-activated protein kinase 4-like isoform X1 [K20600; EC 2.7.11.24]
- 121969857: mitogen-activated protein kinase homolog MMK2-like [K20600; EC 2.7.11.24]
- 121974524: mitogen-activated protein kinase 4 isoform X1 [K20600; EC 2.7.11.24]
- 121974972: mitogen-activated protein kinase homolog MMK2 [K20600; EC 2.7.11.24]
- 122008081: mitogen-activated protein kinase homolog MMK2-like [K20600; EC 2.7.11.24]
- 122015436: mitogen-activated protein kinase homolog MMK2-like [K20600; EC 2.7.11.24]
- 122053179: mitogen-activated protein kinase 2-like [K20600; EC 2.7.11.24]
- 121981661: cyclic nucleotide-gated ion channel 17-like [K27629]
- 121985524: cyclic nucleotide-gated ion channel 17-like [K27629]
- 121991274: cyclic nucleotide-gated ion channel 17-like [K27629]
- 122026371: cyclic nucleotide-gated ion channel 17-like [K27629]
- 122028825: cyclic nucleotide-gated ion channel 17-like [K27629]
- 122042786: cyclic nucleotide-gated ion channel 17-like [K27629]
- 122047303: cyclic nucleotide-gated ion channel 17-like [K27629]

The pathway described above: Plant-pathogen interaction - Zingiber officinale (ginger)
KEGG pathway zof04626
Class: Organismal Systems > Environmental adaptation
